Pentose and glucuronate interconversion in Chitinophaga parva

Class: Carbohydrate metabolism. Proteins placed by automatic annotation (unreviewed entries).

Member: mannonate dehydratase (EC 4.2.1.8). Genes: uxuA (DCC81_10575, A0A2T7BJD2)
  D-mannonate = 2-dehydro-3-deoxy-D-gluconate + H2O [RHEA:20097]
Member: glucuronate isomerase (EC 5.3.1.12). Genes: uxaC (DCC81_21875, A0A2T7BD92)
  aldehydo-D-galacturonate = keto-D-tagaturonate [RHEA:27702]
  D-glucuronate = D-fructuronate [RHEA:13049]
